VTC2 cycle

Organism: Manihot esculenta
Source: CassavaCyc table of unknown date (computationally predicted pathway/genome database)

Identifier: PWY4FS-12
Synonyms: GDP-D-mannose biosynthesis
Pathway class: Sugar Degradation
Linked pathways: β-L-galactose 1-phosphate -> L-ascorbate biosynthesis I (L-galactose pathway)
Evidence in the reference record: experimental
References: PMID 17485667

Summary (from the reference record of this pathway):
Ascorbate (vitamin C) is an important antioxidant and an enzyme cofactor. Higher plants and higher animals (but not humans) can synthesize ascorbate. Plants provide the major dietary vitamin C source for humans. The plant ascorbate biosynthesis pathways have only been recently proposed. They differ from what was found in mammals. About the different routes of ascorbate biosynthesis in plants: The existence of alternative routes in plants and the contribution of each route to ascorbate biosynthesis in vivo have been under debate. Wheeler et al originally proposed a so called linear L-galactose pathway (see L-ascorbate biosynthesis I (L-galactose pathway)) that will require PMI (phosphomannose isomerase), PMM (phosphomannomutase) and VTC1 (GDP-D-mannose pyrophosphorylase) among the others [PMID 9620799]. The failure of detecting PMI activity in many plants in the past has prompted the search for alternative routes and the subsequent proposal of the L-gulose pathway (see L-ascorbate biosynthesis II (L-gulose pathway)) [PMID 12954627], VTC2 cycle (depicted here) [PMID 17485667], and extended VTC2 cycle (see extended VTC2 cycle) [PMID 17950389]. However, the recent detection of PMI activity in Arabidopsis, the lower ascorbate contents observed in a PMI silencing line of tobacco, and conversely the higher ascorbate contents obtained in a PMI over-expressing line, and the lower ascorbate levels in the Arabidopsis VTC1 mutants all argue in favor of the linear L-galactose pathway (reviewed in [PMID 18824398]). Another controversial is on VTC2/VTC5. Two activities of VTC2 have been reported, GDP-L-galactose phosphorylase and GDP-L-galactose: hexose-1-P guanylyltransferase. One study suggested the major activity of VTC2 being the guanylyltransferase activity [PMID 17485667], whereas another study suggested phosphorylase being the major activity of VTC2 [PMID 17462988]. The guanylyltransferase activity is critical for the VTC2 cycle and the extended VTC2 cycle. Nonetheless, both activities lead to the formation of L-galactose-1-P, an intermediate in the L-galactose pathway. Arabidopsis double mutants of VTC2/VTC5 are seedling lethal, which can be rescued by supplementation with L-galactose [PMID 17877701]. It demonstrates that the L-galactose pathway is a critical source of ascorbate, at least in Arabidopsis. The extended VTC2 cycle, includes an extra yet unidentified enzyme in comparison with the VTC2 cycle. The putative GDP-D-mannose 2"-epimerase catalyzes the reversible conversion of GDP-D-glucose to GDP-D-mannose. GDP-D-glucose, that can be formed by VTC2, strongly inhibits the GDP-D-mannose 3",5"-epimerase, another enzyme in the VTC2 cycle. Thus, the conversion of the "toxic" GDP-D-glucose by the extended VTC2 cycle puts the pathway in favor over the original VTC2 cycle (reviewed in [PMID 17950389]). In addition, the extended VTC2 cycle can make direct use of D-glucose-1-P which is derived from photosynthesis. The intermediate GDP-sugars in ascorbate biosynthesis are also substrates for cell wall polysaccharides and protein glycosylation.

Reaction steps:
1. GDP-β-L-galactose + α-D-mannose 1-phosphate => GDP-α-D-mannose + β-L-galactose 1-phosphate (EC 2.7.7.69; RXN4FS-12)
   enzyme: GDP-L-galactose:mannose-1-phosphate guanylyltransferase, encoded by Manes.01G116800, Manes.03G132900, Manes.14G123900, Manes.15G067700
   follows step 2
2. GDP-α-D-mannose <=> GDP-β-L-galactose (EC 5.1.3.18; RXN-1882)
   enzyme: GDP-D-mannose:GDP-L-gulose epimerase, encoded by Manes.15G034700, Manes.09G153400, Manes.08G134400

Genes (7): Manes.01G116800, Manes.03G132900, Manes.14G123900, Manes.15G067700, Manes.15G034700, Manes.09G153400, Manes.08G134400
